S-adenosylmethioninamine biosynthesis in Klebsiella pneumoniae IS43

Class: Amine and polyamine biosynthesis. Proteins placed by automatic annotation (unreviewed entries).

Sub-pathway: S-adenosylmethioninamine from S-adenosyl-L-methionine
Step 1 of 1: adenosylmethionine decarboxylase (EC 4.1.1.50). Genes: speD (W1DVE7)
  S-adenosyl-L-methionine + H(+) = S-adenosyl 3-(methylsulfanyl)propylamine + CO2 [RHEA:15981]
